Organism: Allium sativum
Source: MapMan bin assignment (PLAZA 5.0)

Subgroup 1 (2):
Asa3G03389, Asa8G02653

Subgroup 2 (3):
Asa0G05005, Asa0G05006, Asa5G03147

Subgroup 3 (4):
Asa8G02269, Asa1G03044, Asa7G03980, Asa8G02261

Subgroup 4 (5):
Asa8G02919, Asa0G04203, Asa6G05271, Asa4G05254, Asa8G02918

Subgroup 5 (3):
Asa7G00946, Asa7G03660, Asa8G00858

Subgroup 6 (3):
Asa3G04217, Asa3G01039, Asa4G06009

Subgroup 7 (6):
Asa2G00611, Asa2G04880, Asa2G06091, Asa4G03263, Asa7G02770, Asa8G05565

Subgroup 8 (1):
Asa7G04023

Subgroup 9 (2):
Asa2G06508, Asa4G00236

Subgroup 10 (1):
Asa6G02005

MapMan bin: Protein homeostasis > ubiquitin-proteasome system > ubiquitin-fold protein deconjugation > ubiquitin deconjugation > UBP deubiquitinase activities
Identifier: 19.2.3.1.1
Parent bin: Protein homeostasis > ubiquitin-proteasome system > ubiquitin-fold protein deconjugation > ubiquitin deconjugation
Child terms with annotated genes: Protein homeostasis > ubiquitin-proteasome system > ubiquitin-fold protein deconjugation > ubiquitin deconjugation > UBP deubiquitinase activities > deubiquitinase (UBP26) (2); Protein homeostasis > ubiquitin-proteasome system > ubiquitin-fold protein deconjugation > ubiquitin deconjugation > UBP deubiquitinase activities > deubiquitinase (UBP27) (3); Protein homeostasis > ubiquitin-proteasome system > ubiquitin-fold protein deconjugation > ubiquitin deconjugation > UBP deubiquitinase activities > deubiquitinase (UBP3-4) (4); Protein homeostasis > ubiquitin-proteasome system > ubiquitin-fold protein deconjugation > ubiquitin deconjugation > UBP deubiquitinase activities > deubiquitinase (UBP5/8-11) (5); Protein homeostasis > ubiquitin-proteasome system > ubiquitin-fold protein deconjugation > ubiquitin deconjugation > UBP deubiquitinase activities > deubiquitinase (UBP6-7) (3); Protein homeostasis > ubiquitin-proteasome system > ubiquitin-fold protein deconjugation > ubiquitin deconjugation > UBP deubiquitinase activities > deubiquitinase (UBP12-13) (3); Protein homeostasis > ubiquitin-proteasome system > ubiquitin-fold protein deconjugation > ubiquitin deconjugation > UBP deubiquitinase activities > deubiquitinase (UBP15-21) (6); Protein homeostasis > ubiquitin-proteasome system > ubiquitin-fold protein deconjugation > ubiquitin deconjugation > UBP deubiquitinase activities > deubiquitinase (UBP22) (1); Protein homeostasis > ubiquitin-proteasome system > ubiquitin-fold protein deconjugation > ubiquitin deconjugation > UBP deubiquitinase activities > deubiquitinase (UBP23) (2); Protein homeostasis > ubiquitin-proteasome system > ubiquitin-fold protein deconjugation > ubiquitin deconjugation > UBP deubiquitinase activities > deubiquitinase (UBP24) (1)
